L-proline biosynthesis in Ophiocordyceps polyrhachis-furcata BCC 54312

Class: Amino-acid biosynthesis. Proteins placed by automatic annotation (unreviewed entries).

Sub-pathway: L-glutamate 5-semialdehyde from L-glutamate
Step 2 of 2: glutamate-5-semialdehyde dehydrogenase (EC 1.2.1.41). Genes: L249_1547 (A0A367L3Z3)
  L-glutamate 5-semialdehyde + phosphate + NADP(+) = L-glutamyl 5-phosphate + NADPH + H(+) [RHEA:19541]

Sub-pathway: L-glutamate 5-semialdehyde from L-ornithine
Step 1 of 1: ornithine aminotransferase (EC 2.6.1.13). Genes: L249_3003 (A0A367LND2)
  a 2-oxocarboxylate + L-ornithine = L-glutamate 5-semialdehyde + an L-alpha-amino acid [RHEA:13877]

Sub-pathway: L-proline from L-glutamate 5-semialdehyde
Step 1 of 1: pyrroline-5-carboxylate reductase (EC 1.5.1.2). Genes: L249_6487 (A0A367LLJ8)
  L-proline + NADP(+) = (S)-1-pyrroline-5-carboxylate + NADPH + 2 H(+) [RHEA:14109]
